Predicted complex KLRD1-OSBP-OSBPL2-OSBPL3 and others
Organism: Homo sapiens
Complex Portal accession: CPX-24964

Components:
PITPNM1 (Membrane-associated phosphatidylinositol transfer protein 1, UniProt O00562)
ZFPL1 (Zinc finger protein-like 1, UniProt O95159)
OSBP (Oxysterol-binding protein 1, UniProt P22059)
KLRD1 (Natural killer cells antigen CD94, UniProt Q13241)
PITPNM3 (Membrane-associated phosphatidylinositol transfer protein 3, UniProt Q9BZ71)
OSBPL6 (Oxysterol-binding protein-related protein 6, UniProt Q9BZF3)
OSBPL2 (Oxysterol-binding protein-related protein 2, UniProt Q9H1P3)
OSBPL3 (Oxysterol-binding protein-related protein 3, UniProt Q9H4L5)
VAPA (Vesicle-associated membrane protein-associated protein A, UniProt Q9P0L0)
RNF14 (E3 ubiquitin-protein ligase RNF14, UniProt Q9UBS8)

hu.MAP: huMAP3_10464.1
Evidence: machine learning method evidence used in automatic assertion (ECO:0008004)